Organism: Phyllobacterium bourgognense. Proteins placed by automatic annotation (unreviewed entries).

Sub-pathway: L-serine from 3-phospho-D-glycerate
Step 1 of 3: phosphoglycerate dehydrogenase (EC 1.1.1.95). Genes: C7476_11328 (A0A368YM17)
  (2R)-3-phosphoglycerate + NAD(+) = 3-phosphooxypyruvate + NADH + H(+) [RHEA:12641]
Step 2 of 3: phosphoserine transaminase (EC 2.6.1.52). Genes: C7476_11327 (A0A368YNS8)
  O-phospho-L-serine + 2-oxoglutarate = 3-phosphooxypyruvate + L-glutamate [RHEA:14329]
Step 3 of 3: phosphoserine phosphatase (EC 3.1.3.3). Genes: C7476_102102 (A0A368Z6N2)
  O-phospho-D-serine + H2O = D-serine + phosphate [RHEA:24873]
  O-phospho-L-serine + H2O = L-serine + phosphate [RHEA:21208]

Pathway: L-serine biosynthesis (amino-acid biosynthesis) in Phyllobacterium bourgognense.
